MapMan bin: Photosynthesis > photophosphorylation > cyclic electron flow > PGR5-PGRL1 complex
Species: Vaccinium macrocarpon
Database: MapMan bin assignment (PLAZA 5.0)
Identifier: 1.1.6.1
Parent bin: Photosynthesis > photophosphorylation > cyclic electron flow
Child terms with annotated genes: Photosynthesis > photophosphorylation > cyclic electron flow > PGR5-PGRL1 complex > component PGR5 (2); Photosynthesis > photophosphorylation > cyclic electron flow > PGR5-PGRL1 complex > component PGRL1 (1)

Photosynthesis > photophosphorylation > cyclic electron flow > PGR5-PGRL1 complex > component PGR5 (2):
- vmacro15472
- vmacro08545

Photosynthesis > photophosphorylation > cyclic electron flow > PGR5-PGRL1 complex > component PGRL1 (1):
- vmacro14015
